A KEGG organism pathway
Organism: Elioraea tepida (Prokaryotes > Bacteria > Alphaproteobacteria > Elioraea)
The steps and any description are KEGG's general ones. This genome's genes are matched to them by orthology.

Reaction sequence 1 (genes listed for only part of it):
(1) L-Glutamate => 4-Aminobutanoate. Reaction R00261. No gene is listed for this step.
(2) 4-Aminobutanoate <=> Succinate semialdehyde. 4-Aminobutanoate + Pyruvate <=> Succinate semialdehyde + L-Alanine (R10178, EC 2.6.1.96). Catalysed by 4-aminobutyrate---pyruvate transaminase: KO353_13825, KO353_03520.
(3) Succinate semialdehyde => Succinate. Succinate semialdehyde + NAD+ + H2O <=> Succinate + NADH + H+ (R00713, EC 1.2.1.16). Catalysed by succinate-semialdehyde dehydrogenase / glutarate-semialdehyde dehydrogenase: KO353_12415, KO353_01950. Alternatively: Succinate semialdehyde + NADP+ + H2O <=> Succinate + NADPH + H+ (R00714, EC 1.2.1.16, 1.2.1.79). Catalysed by succinate-semialdehyde dehydrogenase / glutarate-semialdehyde dehydrogenase: KO353_12415, KO353_01950.

Reaction sequence 2 (genes listed for only part of it):
(1) Acetyl-CoA <=> Acetoacetyl-CoA. 2 Acetyl-CoA <=> CoA + Acetoacetyl-CoA (R00238, EC 2.3.1.9). Catalysed by acetyl-CoA C-acetyltransferase: KO353_14455, KO353_10430.
(2) Acetoacetyl-CoA + Acetyl-CoA => (S)-3-Hydroxy-3-methylglutaryl-CoA. Reaction R01978. No gene is listed for this step.
(3) (S)-3-Hydroxy-3-methylglutaryl-CoA => Acetoacetate + Acetyl-CoA. (S)-3-Hydroxy-3-methylglutaryl-CoA <=> Acetyl-CoA + Acetoacetate (R01360, EC 4.1.3.4). Catalysed by hydroxymethylglutaryl-CoA lyase: KO353_07060.
(4) Acetoacetate <=> (R)-3-Hydroxybutanoate. (R)-3-Hydroxybutanoate + NAD+ <=> Acetoacetate + NADH + H+ (R01361, EC 1.1.1.30). Catalysed by 3-hydroxybutyrate dehydrogenase: KO353_13530.
(5) From the product of step 3: Acetoacetate => Acetone. Reaction R01366. No gene is listed for this step.

Further reactions:
- Acetoacetate => Acetoacetyl-CoA. ATP + Acetoacetate + CoA <=> AMP + Diphosphate + Acetoacetyl-CoA (R01357, EC 6.2.1.16). Catalysed by acetoacetyl-CoA synthetase: KO353_09575.
- Succinate <=> Fumarate. Quinone + Succinate <=> Hydroquinone + Fumarate (R02164, EC 1.3.5.1). Catalysed by succinate dehydrogenase flavoprotein subunit: KO353_09135; succinate dehydrogenase iron-sulfur subunit: KO353_09130; succinate dehydrogenase cytochrome b subunit: sdhC (KO353_09145); succinate dehydrogenase membrane anchor subunit: sdhD (KO353_09140); succinate dehydrogenase flavoprotein subunit: KO353_01275; succinate dehydrogenase iron-sulfur subunit: KO353_01305; succinate dehydrogenase subunit C: KO353_01300; succinate dehydrogenase subunit D: sdhC (KO353_01295).
- (R)-Malate <=> Pyruvate. (R)-Malate + NAD+ <=> Pyruvate + CO2 + NADH + H+ (R00215, EC 1.1.1.83). Catalysed by tartrate dehydrogenase/decarboxylase / D-malate dehydrogenase: KO353_15015, KO353_03465.
- Pyruvate => (S)-2-Acetolactate. (S)-2-Acetolactate + CO2 <=> 2 Pyruvate (R00226, EC 2.2.1.6). Catalysed by acetolactate synthase I/II/III large subunit: KO353_13865, KO353_14460, KO353_01115, KO353_09605; acetolactate synthase I/III small subunit: ilvN (KO353_13870).
- Butanoyl-CoA <=> Butanoylphosphate. Butanoyl-CoA + Orthophosphate <=> CoA + Butanoylphosphate (R01174, EC 2.3.1.19). Catalysed by phosphate butyryltransferase: KO353_13345.
- Butanoyl-CoA => Crotonoyl-CoA. Butanoyl-CoA + FAD <=> FADH2 + Crotonoyl-CoA (R01175, EC 1.3.8.1). Catalysed by butyryl-CoA dehydrogenase: KO353_16105.
- Crotonoyl-CoA <=> (S)-3-Hydroxybutanoyl-CoA. (S)-3-Hydroxybutanoyl-CoA <=> Crotonoyl-CoA + H2O (R03026, EC 4.2.1.17). Catalysed by enoyl-CoA hydratase: KO353_10575.
- (S)-3-Hydroxybutanoyl-CoA <=> Acetoacetyl-CoA. (S)-3-Hydroxybutanoyl-CoA + NADP+ <=> Acetoacetyl-CoA + NADPH + H+ (R01976, EC 1.1.1.157). Catalysed by 3-hydroxybutyryl-CoA dehydrogenase: KO353_10805, KO353_08790.
- (R)-3-Hydroxybutanoyl-CoA <=> Acetoacetyl-CoA. (R)-3-Hydroxybutanoyl-CoA + NADP+ <=> Acetoacetyl-CoA + NADPH + H+ (R01977, EC 1.1.1.36). Catalysed by acetoacetyl-CoA reductase: phbB (KO353_10435).
- (R)-3-Hydroxybutanoyl-CoA <=> Crotonoyl-CoA. (R)-3-Hydroxybutanoyl-CoA <=> Crotonoyl-CoA + H2O (R03027, EC 4.2.1.55). Catalysed by 3-hydroxybutyryl-CoA dehydratase: KO353_08305.
- (R)-3-Hydroxybutanoyl-CoA <=> Poly-beta-hydroxybutyrate. n (R)-3-Hydroxybutanoyl-CoA <=> Poly-beta-hydroxybutyrate + n CoA (R04254, EC 2.3.1.304). Catalysed by poly[(R)-3-hydroxyalkanoate] polymerase subunit PhaC: phaC (KO353_00545), KO353_10425.
- Maleic acid <=> Fumarate (R01087, EC 5.2.1.1). Catalysed by maleate isomerase: KO353_05060.
- 2-Hydroxyglutarate <=> 2-Hydroxyglutaryl-CoA. Acetyl-CoA + 2-Hydroxyglutarate <=> Acetate + 2-Hydroxyglutaryl-CoA (R04000, EC 2.8.3.12). Catalysed by glutaconate CoA-transferase, subunit A: KO353_11085.

The pathway described above: Butanoate metabolism - Elioraea tepida
KEGG pathway elio00650
Class: Metabolism > Carbohydrate metabolism
